Coenzyme F420 biosynthesis in Methanosarcina horonobensis HB-1 = JCM 15518

Class: Cofactor biosynthesis. Proteins placed by automatic annotation (unreviewed entries).

Member: coenzyme F420-1:gamma-L-glutamate ligase (EC 6.3.2.34); coenzyme F420-0:L-glutamate ligase (EC 6.3.2.31). Genes: cofE (MSHOH_3988, A0A0E3SH00)
  oxidized coenzyme F420-1 + GTP + L-glutamate = oxidized coenzyme F420-2 + GDP + phosphate + H(+) [RHEA:30523]
  oxidized coenzyme F420-0 + GTP + L-glutamate = oxidized coenzyme F420-1 + GDP + phosphate + H(+) [RHEA:30555]
Member: 2-phospho-L-lactate guanylyltransferase (EC 2.7.7.68). Genes: cofC (MSHOH_2815, A0A0E3SHM1)
  (2S)-2-phospholactate + GTP + H(+) = (2S)-lactyl-2-diphospho-5'-guanosine + diphosphate [RHEA:63424]
Member: 2-phospho-L-lactate transferase (EC 2.7.8.28). Genes: cofD (MSHOH_3512, A0A0E3WUW4)
  (2S)-lactyl-2-diphospho-5'-guanosine + 7,8-didemethyl-8-hydroxy-5-deazariboflavin = oxidized coenzyme F420-0 + GMP + H(+) [RHEA:63444]
Other members. Genes: MSHOH_3863 (A0A0E3SGS2)
